# beta-Alanine metabolism - Corynebacterium comes
KEGG pathway ccoe00410
Organism: Corynebacterium comes (Prokaryotes > Bacteria > Actinomycetota > Corynebacterium)
The steps and any description are KEGG's general ones. This genome's genes are matched to them by orthology.
Class: Metabolism > Metabolism of other amino acids

[Reactions]
- Propenoyl-CoA <=> 3-Hydroxypropionyl-CoA. 3-Hydroxypropionyl-CoA <=> Propenoyl-CoA + H2O (R03045, EC 4.2.1.17). Catalysed by enoyl-CoA hydratase: echA1 (CETAM_03010).
- beta-Alanine => Pantothenate. ATP + (R)-Pantoate + beta-Alanine <=> AMP + Diphosphate + Pantothenate (R02473, EC 6.3.2.1). Catalysed by pantoate--beta-alanine ligase: panC1 (CETAM_00905), panC2 (CETAM_11600).
- L-Aspartate => beta-Alanine. L-Aspartate <=> beta-Alanine + CO2 (R00489, EC 4.1.1.11). Catalysed by aspartate 1-decarboxylase: panD (CETAM_02220).
- 3-Aminopropanal => beta-Alanine. 3-Aminopropanal + NAD+ + H2O <=> beta-Alanine + NADH + H+ (R00904, EC 1.2.1.3). Catalysed by aldehyde dehydrogenase (NAD+): gabD1 (CETAM_00360), geoB (CETAM_10290).
- 4-Aminobutyraldehyde => 4-Aminobutanoate. 4-Aminobutyraldehyde + NAD+ + H2O <=> 4-Aminobutanoate + NADH + H+ (R02549, EC 1.2.1.3). Catalysed by aldehyde dehydrogenase (NAD+): gabD1, geoB.
